Pathway: Homologous recombination - Mandrillus leucophaeus (drill)
KEGG pathway mleu03440
Organism: Mandrillus leucophaeus (drill) (Eukaryotes > Animals > Mammals > Primates)
The steps and any description are KEGG's general ones. This genome's genes are matched to them by orthology.
Class: Genetic Information Processing > Replication and repair

Interactions and regulation (reference wiring, genes placed by orthology):
  ATM phosphorylates BRCA1.
  BRCA1 binds BRIP1, BARD1, RBBP8, PALB2 and ABRAXAS1.
  BRCA1 is linked to BRCA2 and SEM1 (relation type not given).
  RBBP8 binds MRE11.
  BRIP1 binds TOPBP1.
  BRCA2 binds SEM1.
  PALB2 binds BRCA2.
  RAD50 binds MRE11 and RBBP8.
  RAD50 is linked to NBN (relation type not given).
  BABAM1 binds BABAM2, BRCC3 and ABRAXAS1.
  BABAM1 is linked to UIMC1 (relation type not given).
  SYCP3/105543110 [SYCP3] inhibits BRCA2.

Genes:
  PNPT1 (105551323): polyribonucleotide nucleotidyltransferase [K00962; EC 2.7.7.8]
  CDK1 (105545389): cyclin-dependent kinase 1 isoform X1 [K02087; EC 2.7.11.22, 2.7.11.23]
  CDK2 (105531943): cyclin-dependent kinase 2 isoform X1 [K02206; EC 2.7.11.22]
  MCM5 (105538932): DNA replication licensing factor MCM5 isoform X1 [K02209; EC 5.6.2.3]
  MCM7 (105543692): DNA replication licensing factor MCM7 [K02210; EC 5.6.2.3]
  MCM4 (105532294): DNA replication licensing factor MCM4 [K02212; EC 5.6.2.3]
  CHEK1 (105554711): serine/threonine-protein kinase Chk1 isoform X1 [K02216; EC 2.7.11.1]
  POLD1 (105528958): DNA polymerase delta subunit 1 [K02327; EC 2.7.7.7]
  POLD2 (105541941): DNA polymerase delta subunit 2 [K02328]
  MCM2 (105532973): LOW QUALITY PROTEIN: DNA replication licensing factor MCM2 [K02540; EC 5.6.2.3]
  MCM3 (105540616): DNA replication licensing factor MCM3 isoform X1 [K02541; EC 5.6.2.3]
  MCM6 (105532194): DNA replication licensing factor MCM6 [K02542; EC 5.6.2.3]
  RAD1 (105531229): cell cycle checkpoint protein [K02830; EC 3.1.11.2]
  SSBP1 (105550504): single-strand DNA-binding protein [K03111]
  TOP3A (105536017): DNA topoisomerase III [K03165; EC 5.6.2.1]
  TOP3B (105544761): DNA topoisomerase III [K03165; EC 5.6.2.1]
  POLD3 (105551042): DNA polymerase delta subunit 3 [K03504]
  POLD4 (105544462): DNA polymerase delta subunit 4 [K03505]
  TP53 (105549866): cellular tumor antigen p53 isoform X1 [K04451]
  RAD51 (105546163): DNA repair protein RAD51 homolog 1 isoform X1 [K04482]
  ATM (105543027): serine-protein kinase ATM [K04728; EC 2.7.11.1]
  ATR (105554688): serine/threonine-protein kinase ATR [K06640; EC 2.7.11.1]
  CHEK2 (105550735): serine/threonine-protein kinase Chk2 [K06641; EC 2.7.11.1]
  RAD17 (105543378): cell cycle checkpoint protein [K06662]
  RPA1 (105544706): replication factor A1 [K07466]
  MLH1 (105541060): DNA mismatch repair protein Mlh1 isoform X1 [K08734]
  MSH6 (105540838): DNA mismatch repair protein Msh6 isoform X1 [K08737]
  BRCA2 (105552218): breast cancer type 2 susceptibility protein [K08775]
  MUS81 (105528458): crossover junction endonuclease MUS81 [K08991; EC 3.1.22.-]
  SLX4 (105541558): LOW QUALITY PROTEIN: structure-specific endonuclease subunit SLX4 [K10484]
  105531242: ubiquitin-conjugating enzyme E2 N-like [K10580; EC 2.3.2.23]
  105531782: ubiquitin-conjugating enzyme E2 N [K10580; EC 2.3.2.23]
  105543907: ubiquitin-conjugating enzyme E2 N-like [K10580; EC 2.3.2.23]
  UBE2N (105548925): ubiquitin-conjugating enzyme E2 N [K10580; EC 2.3.2.23]
  105549452: ubiquitin-conjugating enzyme E2 N-like [K10580; EC 2.3.2.23]
  105552355: ubiquitin-conjugating enzyme E2 N-like [K10580; EC 2.3.2.23]
  HERC2 (105540770): E3 ubiquitin-protein ligase HERC2 [K10595; EC 2.3.2.26]
  BRCA1 (105553071): breast cancer type 1 susceptibility protein [K10605; EC 2.3.2.27]
  RAD18 (105554253): E3 ubiquitin-protein ligase RAD18 [K10627; EC 2.3.2.27]
  RNF8 (105544404): E3 ubiquitin-protein ligase RNF8 [K10667; EC 2.3.2.27]
  BARD1 (105530367): BRCA1-associated RING domain protein 1 isoform X1 [K10683]
  TOPBP1 (105532141): topoisomerase (DNA) II binding protein 1 [K10728]
  RECQL4 (105536367): ATP-dependent DNA helicase Q4 [K10730; EC 5.6.2.4]
  RPA2 (105540934): replication factor A2 [K10739]
  RPA3 (105535593): replication factor A3 [K10740]
  RPA4 (105544875): replication factor A4 [K10741]
  DNA2 (105549504): DNA replication ATP-dependent helicase/nuclease Dna2 [K10742; EC 5.6.2.3, 3.1.-.-]
  EXO1 (105546759): exonuclease 1 [K10746; EC 3.1.-.-]
  LIG1 (105531928): DNA ligase 1 [K10747; EC 6.5.1.1, 6.5.1.6, 6.5.1.7]
  MRE11 (105554441): double-strand break repair protein MRE11 [K10865]
  RAD50 (105531351): DNA repair protein RAD50 [K10866; EC 3.6.-.-]
  NBN (105541563): nibrin [K10867]
  RAD51B (105549633): RAD51-like protein 1 [K10869]
  RAD51C (105539078): RAD51-like protein 2 [K10870]
  RAD51D (105530853): RAD51-like protein 3 [K10871]
  RAD52 (105529874): DNA repair and recombination protein RAD52 [K10873]
  RAD54L (105531768): DNA repair and recombination protein RAD54 and RAD54-like protein [K10875; EC 5.6.2.-]
  RAD54B (105538719): DNA repair and recombination protein RAD54B [K10877; EC 5.6.2.-]
  XRCC2 (105542680): DNA-repair protein XRCC2 [K10879]
  105547848: DNA-repair protein XRCC3 [K10880]
  SEM1 (105535576): 26S proteasome complex subunit DSS1 isoform X1 [K10881]
  FANCM (105551084): fanconi anemia group M protein [K10896]
  PALB2 (105545143): partner and localizer of BRCA2 [K10897]
  WRN (105537992): werner syndrome ATP-dependent helicase [K10900; EC 5.6.2.4]
  BLM (105538510): bloom syndrome protein [K10901; EC 5.6.2.4]
  RECQL5 (105539595): ATP-dependent DNA helicase Q5 [K10902; EC 5.6.2.4]
  HUS1 (105551319): HUS1 checkpoint protein [K10903]
  ATRIP (105540387): ATR interacting protein [K10905]
  RMI1 (105541635): RecQ-mediated genome instability protein 1 [K10990]
  RAD9A (105544468): cell cycle checkpoint control protein RAD9A [K10994; EC 3.1.11.2]
  105528241: histone H2AX [K11251]
  105528803: histone H2A type 1-H isoform X1 [K11251]
  105529321: histone H2A type 1-D [K11251]
  105529325: histone H2A type 1 [K11251]
  105529334: histone H2A type 1-C [K11251]
  105529344: histone H2A type 1 [K11251]
  105529355: histone H2A type 1-A [K11251]
  105531308: core histone macro-H2A.1 isoform X1 [K11251]
  105531445: histone H2A.Z isoform X1 [K11251]
  105534782: histone H2A type 2-B [K11251]
  105534784: histone H2A type 2-C [K11251]
  105541954: histone H2A.V isoform X1 [K11251]
  105547274: histone H2A.J [K11251]
  105547444: core histone macro-H2A.2 [K11251]
  105547556: histone H2A type 1 [K11251]
  105547560: histone H2A type 1-H [K11251]
  105547582: histone H2A type 1 [K11251]
  105547585: histone H2A type 1 [K11251]
  105547588: histone H2A type 1-H-like [K11251]
  105547591: histone H2A type 1-J [K11251]
  105547593: histone H2A type 1 [K11251]
  105549776: histone H2A type 2-A [K11251]
  PDS5A (105542165): sister chromatid cohesion protein PDS5 homolog A [K11267]
  PDS5B (105552224): sister chromatid cohesion protein PDS5 homolog B isoform X1 [K11267]
  H1-3 (105529327): histone H1.3 [K11275]
  H1-4 (105529333): histone H1.4 [K11275]
  H1-6 (105529335): histone H1t [K11275]
  H1-2 (105529339): histone H1.2 [K11275]
  H1-1 (105529340): histone H1.1 [K11275]
  105538890: histone H1.0 isoform X1 [K11275]
  H1-5 (105547584): histone H1.5 [K11275]
  BRCC3 (105533482): lys-63-specific deubiquitinase BRCC36 isoform X1 [K11864; EC 3.4.19.-]
  BABAM2 (105533960): BRCA1-A complex subunit BRE isoform X1 [K12173]
  SLX1A (105541395): structure-specific endonuclease subunit SLX1 [K15078; EC 3.6.1.-]
  PIF1 (105531354): ATP-dependent DNA helicase PIF1 [K15255; EC 5.6.2.3]
  GEN1 (105533075): holliday junction resolvase GEN1/YEN1 [K15338; EC 3.1.-.-]
  BRIP1 (105539060): fanconi anemia group J protein [K15362; EC 5.6.2.3]
  PIAS4 (105530026): E3 SUMO-protein ligase PIAS4 [K16065; EC 2.3.2.27]
  SYCP3 (105534478): synaptonemal complex protein 3 [K19528]
  105543110: synaptonemal complex protein 3 [K19528]
  RBBP8 (105545246): DNA endonuclease RBBP8 [K20773; EC 3.1.-.-]
  ABRAXAS1 (105543477): BRCA1-A complex subunit Abraxas [K20774]
  UIMC1 (105546719): BRCA1-A complex subunit RAP80 [K20775]
  BABAM1 (105546698): BRISC and BRCA1-A complex member 1 [K20776]
  RNF168 (105538764): E3 ubiquitin-protein ligase RNF168 [K20779; EC 2.3.2.31]
  MDC1 (105553138): mediator of DNA damage checkpoint protein 1 [K20780]
  TP53BP1 (105546122): tumor suppressor p53-binding protein 1 [K20915]
  NSMCE2 (105537637): E3 SUMO-protein ligase NSE2 [K22756; EC 2.3.2.-]
  FIGNL1 (105555262): fidgetin-like protein 1 isoform X1 [K22766; EC 5.6.2.-]
  SMC5 (105532077): structural maintenance of chromosomes protein 5 [K22803]
  SMC6 (105533092): structural maintenance of chromosomes protein 6 [K22804]
  SPIDR (105533770): DNA repair-scaffolding protein [K22806]
  NSMCE1 (105541364): non-structural maintenance of chromosomes element 1 homolog isoform X1 [K22817; EC 2.3.2.27]
  NSMCE3 (105550766): non-structural maintenance of chromosomes element 3 [K22823]
  NSMCE4A (105554547): non-structural maintenance of chromosomes element 4 [K22825]
  ZSWIM7 (105536023): zinc finger SWIM domain-containing protein 7 [K25770]
